A KEGG organism pathway
Organism: Roseicyclus marinus (Prokaryotes > Bacteria > Alphaproteobacteria > Roseicyclus)
The steps and any description are KEGG's general ones. This genome's genes are matched to them by orthology.

Reactions
Vanillate => 3,4-Dihydroxybenzoate. Vanillate + Tetrahydrofolate <=> 3,4-Dihydroxybenzoate + 5-Methyltetrahydrofolate (R10136, EC 2.1.1.341). Catalysed by vanillate/3-O-methylgallate O-demethylase: gcvT_2 (MACH21_12550).
(S)-4-Hydroxymandelate => 4-Hydroxyphenylglyoxylate. (S)-4-Hydroxymandelate + Acceptor <=> 4-Hydroxyphenylglyoxylate + Reduced acceptor (R04160, EC 1.1.99.31). Catalysed by (S)-mandelate dehydrogenase: MACH21_21460.
(S)-Mandelate => alpha-Oxo-benzeneacetic acid. (S)-Mandelate + FMN <=> alpha-Oxo-benzeneacetic acid + Reduced FMN (R07664, EC 1.1.99.31). Catalysed by (S)-mandelate dehydrogenase: MACH21_21460.
Benzamide => Benzoate. Benzamide + H2O <=> Benzoate + Ammonia (R05590, EC 3.5.1.4). Catalysed by amidase: MACH21_17580.
3-O-Methylgallate => Gallate. 3-O-Methylgallate + Tetrahydrofolate <=> Gallate + 5-Methyltetrahydrofolate (R09271, EC 2.1.1.341). Catalysed by vanillate/3-O-methylgallate O-demethylase: gcvT_2.

Name of this pathway: Aminobenzoate degradation - Roseicyclus marinus
KEGG pathway rmai00627
Class: Metabolism > Xenobiotics biodegradation and metabolism
